A KEGG organism pathway
Organism: Bradyrhizobium pachyrhizi (Prokaryotes > Bacteria > Alphaproteobacteria > Bradyrhizobium)
The steps and any description are KEGG's general ones. This genome's genes are matched to them by orthology.

## Reactions
- L-Formylkynurenine => L-Kynurenine. L-Formylkynurenine + H2O <=> Formate + L-Kynurenine (R01959, EC 3.5.1.9). Catalysed by arylformamidase: QA639_16745, QA639_15045.
- 2-Amino-3-carboxymuconate semialdehyde => 2-Aminomuconate semialdehyde. 2-Amino-3-carboxymuconate semialdehyde <=> 2-Aminomuconate semialdehyde + CO2 (R04323, EC 4.1.1.45). Catalysed by aminocarboxymuconate-semialdehyde decarboxylase: QA639_29785.
- 3-Hydroxyanthranilate => Cinnavalininate. 2 3-Hydroxyanthranilate + 4 Oxygen <=> Cinnavalininate + 2 Superoxide + 2 Hydrogen peroxide + 2 H+ (R02670, EC 1.11.1.21, 1.11.1.6). Catalysed by catalase: QA639_10405; catalase-peroxidase: katG (QA639_38165).
- Indole-3-acetaldehyde => Indole-3-acetate. Indole-3-acetaldehyde + NAD+ + H2O <=> Indole-3-acetate + NADH + H+ (R02678, EC 1.2.1.3). Catalysed by aldehyde dehydrogenase (NAD+): QA639_06895, QA639_11660, QA639_12970, QA639_14560, QA639_14630.
- (Indol-3-yl)acetamide => Indole-3-acetate. (Indol-3-yl)acetamide + H2O <=> Indole-3-acetate + Ammonia (R03096, EC 3.5.1.4, 3.5.1.-). Catalysed by amidase: QA639_31965, QA639_39630, QA639_40830, QA639_11965, QA639_11970, QA639_15040, QA639_17130, QA639_17165, QA639_17205, QA639_28095; indoleacetamide hydrolase: iaaH (QA639_14985).
- 3-Indoleacetonitrile => Indole-3-acetate. 3-Indoleacetonitrile + 2 H2O <=> Indole-3-acetate + Ammonia (R03093, EC 3.5.5.1). Catalysed by nitrilase: QA639_06340, QA639_22510, QA639_25195.
- 3-Indoleacetonitrile => (Indol-3-yl)acetamide. (Indol-3-yl)acetamide <=> 3-Indoleacetonitrile + H2O (R04020, EC 4.2.1.84). Catalysed by nitrile hydratase subunit alpha: nthA (QA639_23090); nitrile hydratase subunit beta: nthB (QA639_23095).
- Formylanthranilate => Anthranilate. Formylanthranilate + H2O <=> Formate + Anthranilate (R00988, EC 3.5.1.9). Catalysed by arylformamidase: QA639_16745, QA639_15045.
- 3-Hydroxykynurenamine => 4,8-Dihydroxyquinoline. 3-Hydroxykynurenamine + Oxygen <=> 4,8-Dihydroxyquinoline + Ammonia + Hydrogen peroxide (R04907, EC 1.4.3.4). Catalysed by monoamine oxidase: QA639_01565, QA639_11990.
- 2-Oxoadipate => Glutaryl-CoA. 2-Oxoadipate + CoA + NAD+ <=> Glutaryl-CoA + CO2 + NADH + H+ (R01933, EC 1.2.1.-). Catalysed by dihydrolipoyl dehydrogenase: lpdA (QA639_02120), lpdA (QA639_23500); 2-oxoglutarate dehydrogenase E2 component (dihydrolipoamide succinyltransferase): odhB (QA639_02110).
- Glutaryl-CoA => Crotonoyl-CoA. Glutaryl-CoA + Electron-transferring flavoprotein <=> Crotonoyl-CoA + Reduced electron-transferring flavoprotein + CO2 (R02488, EC 1.3.8.6). Catalysed by glutaryl-CoA dehydrogenase: QA639_12200.
- Crotonoyl-CoA => (S)-3-Hydroxybutanoyl-CoA. (S)-3-Hydroxybutanoyl-CoA <=> Crotonoyl-CoA + H2O (R03026, EC 4.2.1.17). Catalysed by enoyl-CoA hydratase: QA639_15750; 3-hydroxyacyl-CoA dehydrogenase / enoyl-CoA hydratase / 3-hydroxybutyryl-CoA epimerase: QA639_38940, QA639_10995.
- (S)-3-Hydroxybutanoyl-CoA => Acetoacetyl-CoA. (S)-3-Hydroxybutanoyl-CoA + NAD+ <=> Acetoacetyl-CoA + NADH + H+ (R01975, EC 1.1.1.35). Catalysed by 3-hydroxyacyl-CoA dehydrogenase / enoyl-CoA hydratase / 3-hydroxybutyryl-CoA epimerase: QA639_38940, QA639_10995.
- Acetoacetyl-CoA => Acetyl-CoA. 2 Acetyl-CoA <=> CoA + Acetoacetyl-CoA (R00238, EC 2.3.1.9). Catalysed by acetyl-CoA C-acetyltransferase: QA639_30600, QA639_36280, QA639_38945, QA639_39290, QA639_39605, QA639_41030, QA639_08235, QA639_10990, QA639_15145, QA639_18680, QA639_18775, QA639_25850.
- 5-Hydroxy-N-formylkynurenine => 5-Hydroxykynurenine. 5-Hydroxy-N-formylkynurenine + H2O <=> 5-Hydroxykynurenine + Formate (R04911, EC 3.5.1.9). Catalysed by arylformamidase: QA639_16745, QA639_15045.
- 5-Hydroxykynurenamine => 4,6-Dihydroxyquinoline. 5-Hydroxykynurenamine + H2O + Oxygen <=> 4,6-Dihydroxyquinoline + Ammonia + Hydrogen peroxide + H2O (R04908, EC 1.4.3.4). Catalysed by monoamine oxidase: QA639_01565, QA639_11990.
- Serotonin => 5-Hydroxyindoleacetaldehyde. Serotonin + H2O + Oxygen <=> 5-Hydroxyindoleacetaldehyde + Ammonia + Hydrogen peroxide (R02908, EC 1.4.3.4). Catalysed by monoamine oxidase: QA639_01565, QA639_11990.
- 5-Hydroxyindoleacetaldehyde => 5-Hydroxyindoleacetate. 5-Hydroxyindoleacetaldehyde + NAD+ + H2O <=> 5-Hydroxyindoleacetate + H+ + NADH (R04903, EC 1.2.1.3). Catalysed by aldehyde dehydrogenase (NAD+): QA639_06895, QA639_11660, QA639_12970, QA639_14560, QA639_14630.
- Melatonin => 6-Hydroxymelatonin. Melatonin + [Reduced NADPH---hemoprotein reductase] + Oxygen <=> 6-Hydroxymelatonin + [Oxidized NADPH---hemoprotein reductase] + H2O (R03629, EC 1.14.14.1). Catalysed by cytochrome P450 / NADPH-cytochrome P450 reductase: QA639_14875.
- Tryptamine => Indole-3-acetaldehyde. Tryptamine + H2O + Oxygen <=> Indole-3-acetaldehyde + Ammonia + Hydrogen peroxide (R02173, EC 1.4.3.4). Catalysed by monoamine oxidase: QA639_01565, QA639_11990.

The pathway described above: Tryptophan metabolism - Bradyrhizobium pachyrhizi
KEGG pathway bpah00380
Class: Metabolism > Amino acid metabolism
